Organism: Mycoplana dimorpha. Proteins placed by automatic annotation (unreviewed entries).

Sub-pathway: L-valine from pyruvate
Step 1 of 4: acetolactate synthase (EC 2.2.1.6). Genes: C7449_10842 (A0A2T5AZ33), C7449_10843 (A0A2T5AZ37)
  2 pyruvate + H(+) = (2S)-2-acetolactate + CO2 [RHEA:25249]
Step 2 of 4: ketol-acid reductoisomerase (NADP(+)) (EC 1.1.1.86); ketol-acid reductoisomerase [NAD(P)(+)] (EC 1.1.1.383). Genes: ilvC (C7449_10823, A0A2T5AZ21)
  (2R)-2,3-dihydroxy-3-methylbutanoate + NADP(+) = (2S)-2-acetolactate + NADPH + H(+) [RHEA:22068]
  (2R,3R)-2,3-dihydroxy-3-methylpentanoate + NADP(+) = (S)-2-ethyl-2-hydroxy-3-oxobutanoate + NADPH + H(+) [RHEA:13493]
Step 3 of 4: dihydroxy-acid dehydratase (EC 4.2.1.9). Genes: ilvD (C7449_105217, A0A2T5B5Q7)
  (2R,3R)-2,3-dihydroxy-3-methylpentanoate = (S)-3-methyl-2-oxopentanoate + H2O [RHEA:27694]
  (2R)-2,3-dihydroxy-3-methylbutanoate = 3-methyl-2-oxobutanoate + H2O [RHEA:24809]
Step 4 of 4: branched-chain-amino-acid transaminase (EC 2.6.1.42). Genes: ilvE (C7449_10754, A0A2T5B0Y5)
  L-isoleucine + 2-oxoglutarate = (S)-3-methyl-2-oxopentanoate + L-glutamate [RHEA:24801]
  L-valine + 2-oxoglutarate = 3-methyl-2-oxobutanoate + L-glutamate [RHEA:24813]
  L-leucine + 2-oxoglutarate = 4-methyl-2-oxopentanoate + L-glutamate [RHEA:18321]

Pathway: L-valine biosynthesis (amino-acid biosynthesis) in Mycoplana dimorpha.
